Pathway: Inositol phosphate metabolism - Candidatus Phycorickettsia trachydisci
KEGG pathway ptc00562
Organism: Candidatus Phycorickettsia trachydisci (Prokaryotes > Bacteria > Alphaproteobacteria > Phycorickettsia)
The steps and any description are KEGG's general ones. This genome's genes are matched to them by orthology.
Class: Metabolism > Carbohydrate metabolism

[Reactions]
* 1D-myo-Inositol 3-phosphate => myo-Inositol. 1D-myo-Inositol 3-phosphate + H2O <=> myo-Inositol + Orthophosphate (R01187, EC 3.1.3.25). Catalysed by myo-inositol-1(or 4)-monophosphatase: phytr_1300.
* Inositol 1-phosphate => myo-Inositol. Inositol 1-phosphate + H2O <=> myo-Inositol + Orthophosphate (R01185, EC 3.1.3.25). Catalysed by myo-inositol-1(or 4)-monophosphatase: phytr_1300.
* Glycerone phosphate => D-Glyceraldehyde 3-phosphate. D-Glyceraldehyde 3-phosphate <=> Glycerone phosphate (R01015, EC 5.3.1.1). Catalysed by triosephosphate isomerase (TIM): phytr_2970.
* myo-Inositol 4-phosphate => myo-Inositol. myo-Inositol 4-phosphate + H2O <=> myo-Inositol + Orthophosphate (R01186, EC 3.1.3.25). Catalysed by myo-inositol-1(or 4)-monophosphatase: phytr_1300.
